A KEGG organism pathway
Organism: Salinirubellus salinus (Prokaryotes > Archaea > Methanobacteriota > Salinirubellus)
Genes are placed on KEGG's reference pathway by orthology. The organism may not use every step.

[Reactions]
  D-Glucose 1-phosphate <=> D-Glucose 6-phosphate (R08639, EC 5.4.2.2). Catalysed by phosphomannomutase / phosphoglucomutase: glmM (N0B31_18015).
  D-Glucose => D-Glucose 6-phosphate. ATP + D-Glucose <=> ADP + D-Glucose 6-phosphate (R00299, EC 2.7.1.2). Catalysed by glucokinase: N0B31_03410.
  D-Glucose 6-phosphate <=> D-Fructose 6-phosphate (R00771, EC 5.3.1.9). Catalysed by glucose-6-phosphate isomerase: N0B31_12475.

[Compounds on the reference map, across all species]
UDP-glucose; D-Glucose; D-Fructose 6-phosphate; Sucrose; D-Glucose 6-phosphate; D-Fructose; D-Glucose 1-phosphate; Cellobiose; Maltose; Isomaltose; Starch; Dextran; GDP-glucose; ADP-glucose; CDP-glucose; beta-D-Glucose 1-phosphate; alpha,alpha'-Trehalose 6-phosphate; Amylose; Dextrin; Cellulose; beta-D-Glucoside; 1,3-beta-D-Glucan; Cyclomaltodextrin; alpha,alpha-Trehalose; alpha-D-Glucose 1,6-bisphosphate; Levanbiose; Cellodextrin; Maltodextrin; Sucrose 6'-phosphate; Maltose 6'-phosphate; (2,1-beta-D-Fructosyl)n; 6-Phospho-beta-D-glucosyl-(1,4)-D-glucose; 3-Ketosucrose; Levan; 1-alpha-D-[(1->4)-alpha-D-Glucosyl](n-1)-alpha-D-glucopyranoside; Sucrose 6-phosphate; alpha-Maltose 1-phosphate

The pathway described above: Starch and sucrose metabolism - Salinirubellus salinus
KEGG pathway ssai00500
Class: Metabolism > Carbohydrate metabolism

[Related pathways]
  Glycolysis / Gluconeogenesis; Amino sugar and nucleotide sugar metabolism
